Organism: Cryoendolithus antarcticus. Proteins placed by automatic annotation (unreviewed entries).

Sub-pathway: isopentenyl diphosphate from (R)-mevalonate
Step 1 of 3: mevalonate kinase (EC 2.7.1.36). Genes: B0A48_07037 (A0A1V8T7K3), B0A48_02584 (A0A1V8TP28)
  (R)-mevalonate + ATP = (R)-5-phosphomevalonate + ADP + H(+) [RHEA:17065]
Step 2 of 3: phosphomevalonate kinase (EC 2.7.4.2). Genes: B0A48_09821 (A0A1V8T3D4), B0A48_05106 (A0A1V8TEA7)
  (R)-5-phosphomevalonate + ATP = (R)-5-diphosphomevalonate + ADP [RHEA:16341]
Step 3 of 3: diphosphomevalonate decarboxylase (EC 4.1.1.33). Genes: B0A48_17463 (A0A1V8SCW6), B0A48_11216 (A0A1V8SUU1)
  (R)-5-diphosphomevalonate + ATP = isopentenyl diphosphate + ADP + CO2 + phosphate [RHEA:23732]

Pathway: isopentenyl diphosphate biosynthesis via mevalonate pathway (isoprenoid biosynthesis) in Cryoendolithus antarcticus.
